Propanoate metabolism in Bacteroides eggerthii DSM 20697
Subsystem of AGORA2 Bacteroides eggerthii DSM 20697, a genome-scale metabolic model of Bacteroides eggerthii DSM 20697, version 2.01. It holds 5 reactions and 6 genes.

1. Methylmalonyl-CoA mutase, EC 5.4.99.2
   Succinyl-CoA ⇌ (R)-methylmalonyl-CoA(5-)  (cytosol)
   Genes: 483216.6.peg.226 and 483216.6.peg.227
   MetaNetX MNXR3604

2. methylmalonyl-CoA epimerase, EC 5.1.99.1
   (R)-methylmalonyl-CoA(5-) ⇌ (S)-methylmalonyl-CoA(5-)  (cytosol)
   Genes: 483216.6.peg.1122
   MetaNetX MNXR83385

3. 2-Oxobutanoate formate lyase, EC 2.3.1.54
   2-Oxobutanoate + CoA → Formate + Propanoyl-CoA  (cytosol)
   Genes: 483216.6.peg.1235
   MetaNetX MNXR3938

4. Phosphate acetyltransferase, EC 2.3.1.8
   phosphate + Propanoyl-CoA → CoA + Propanoyl phosphate  (cytosol)
   Genes: 483216.6.peg.3324
   MetaNetX MNXR4501

5. Propionate kinase, EC 2.7.2.1
   ADP + Propanoyl phosphate ⇌ ATP + Propionate  (cytosol)
   Genes: 483216.6.peg.3325
   MetaNetX MNXR4375